Pathway: Chloroalkane and chloroalkene degradation - Limosilactobacillus vaginalis
KEGG pathway lva00625
Organism: Limosilactobacillus vaginalis (Prokaryotes > Bacteria > Bacilli > Limosilactobacillus)
The steps and any description are KEGG's general ones. This genome's genes are matched to them by orthology.
Class: Metabolism > Xenobiotics biodegradation and metabolism

Reactions:
- Chloroacetic acid => Glycolate. Chloroacetic acid + H2O <=> Glycolate + Hydrochloric acid (R05287, EC 3.8.1.2). Catalysed by 2-haloacid dehalogenase: LV515_03645.
- trans-3-Chloro-2-propene-1-ol => trans-3-Chloroallyl aldehyde. trans-3-Chloro-2-propene-1-ol + NAD+ <=> trans-3-Chloroallyl aldehyde + NADH + H+ (R05233, EC 1.1.1.1). Catalysed by acetaldehyde dehydrogenase / alcohol dehydrogenase: adhE (LV515_01640); alcohol dehydrogenase, propanol-preferring: adhP (LV515_05155), adhP (LV515_07670), LV515_07900.
- cis-3-Chloro-2-propene-1-ol => cis-3-Chloroallyl aldehyde. cis-3-Chloro-2-propene-1-ol + NAD+ <=> cis-3-Chloroallyl aldehyde + NADH + H+ (R05234, EC 1.1.1.1). Catalysed by acetaldehyde dehydrogenase / alcohol dehydrogenase: adhE; alcohol dehydrogenase, propanol-preferring: adhP, LV515_07900.
